Organism: uncultured Woeseiaceae bacterium, genome GCA_902167415.1 (Gammaproteobacteria); 1 of 14 orthologous groups of one pathway present.

- HemL, Glutamate-1-semialdehyde aminotransferase (COG0001; EC 5.4.3.8): JTBB02_V1_70006 (VUX54985.1, 437 aa)
  (S)-4-amino-5-oxopentanoate = 5-aminolevulinate
Not found in this genome: GlnS (COG0008), HemA (COG0373), HemB (COG0113), HemC (COG0181), HemD (COG1587), HemE (COG0407), HemF (COG0408), HemN (COG0635), FldA (COG0716), HemY (COG1232), HemJ (COG1981), HemH (COG0276), CysG2 (COG1648)

Pathway or system: Heme biosynthesis.
